Organism: Weissella halotolerans DSM 20190. Proteins placed by automatic annotation (unreviewed entries).

Sub-pathway: 1,4-dihydroxy-2-naphthoate from chorismate
Step 2 of 7: 2-succinyl-5-enolpyruvyl-6-hydroxy-3-cyclohexene-1-carboxylic-acid synthase (EC 2.2.1.9). Genes: menD (IV68_GL000841, A0A0R2G4W6)
  isochorismate + 2-oxoglutarate + H(+) = 5-enolpyruvoyl-6-hydroxy-2-succinyl-cyclohex-3-ene-1-carboxylate + CO2 [RHEA:25593]
Step 3 of 7: 2-succinyl-6-hydroxy-2,4-cyclohexadiene-1-carboxylate synthase (EC 4.2.99.20). Genes: menH (IV68_GL000842, A0A0R2FWA6)
  5-enolpyruvoyl-6-hydroxy-2-succinyl-cyclohex-3-ene-1-carboxylate = (1R,6R)-6-hydroxy-2-succinyl-cyclohexa-2,4-diene-1-carboxylate + pyruvate [RHEA:25597]
Step 5 of 7: o-succinylbenzoate--CoA ligase (EC 6.2.1.26). Genes: menE (IV68_GL000559, A0A0R2FV41)
  2-succinylbenzoate + ATP + CoA = 2-succinylbenzoyl-CoA + AMP + diphosphate [RHEA:17009]
Step 6 of 7: 1,4-dihydroxy-2-naphthoyl-CoA synthase (EC 4.1.3.36). Genes: menB (IV68_GL000558, A0A0R2FV37)
  2-succinylbenzoyl-CoA + H(+) = 1,4-dihydroxy-2-naphthoyl-CoA + H2O [RHEA:26562]

Not placed at a step:
Other members. Genes: IV68_GL000843 (A0A0R2FVP6)

Pathway: 1,4-dihydroxy-2-naphthoate biosynthesis (quinol/quinone metabolism) in Weissella halotolerans DSM 20190.
